Sod1
Organism: Mus musculus (translated from human by orthology)
Modification: phosphorylation
Evidence: text mining, prediction, high-throughput screens or automatic expansion of pathway diagrams; not curated as such by hand; the effect may be indirect
Protein name: Superoxide dismutase [Cu-Zn]

Proteins and sites reported downstream:
Bcl2: Ser70 [REACH; PMID 25082878]